L-lysine degradation via saccharopine pathway in Thetidibacter halocola

Class: Amino-acid degradation. Proteins placed by automatic annotation (unreviewed entries).

Sub-pathway: glutaryl-CoA from L-lysine
Step 6 of 6: dihydrolipoyllysine-residue succinyltransferase (EC 2.3.1.61). Genes: odhB (KB874_11125, A0A8J7WGM9)
  N(6)-[(R)-dihydrolipoyl]-L-lysyl-[protein] + succinyl-CoA = N(6)-[(R)-S(8)-succinyldihydrolipoyl]-L-lysyl-[protein] + CoA [RHEA:15213]
